Organism: Streptomyces tsukubensis NRRL18488. Proteins placed by automatic annotation (unreviewed entries).

Other members. Genes: STSU_006630 (A0A7G3UC21)

Pathway: L-ascorbate biosynthesis (cofactor biosynthesis) in Streptomyces tsukubensis NRRL18488.
